# Chromatin organisation > chromatin structure > DNA wrapping > histone (H2A)

Organism: Oryza sativa Japonica Group
Source: MapMan bin assignment (MapMan store resource 541)

Genes assigned to this bin (16):
LOC4324481, LOC4331710, LOC4332433, LOC4333939, LOC4334071, LOC4337607, LOC4339022, LOC4343518, LOC4343519, LOC4348638, LOC4352128, LOC4352398, LOC9267462, LOC_Os04g13530, LOC_Os07g37340, LOC_Os08g19240

Identifier: 12.1.1.1
Parent bin: Chromatin organisation > chromatin structure > DNA wrapping
